Phenylalanine metabolism in Enterobacter quasimori
Subsystem of 2838947.3 (emmamglass/ProbioticsAndWomensHealth), a genome-scale metabolic model of Enterobacter quasimori. It holds 25 reactions and 45 genes.
The model file names no subsystems; reactions are grouped by the subsystem or pathway that their identifiers have in BiGG, VMH, KEGG or MetaCyc, so a group may be only a fragment of its pathway.
The model names genes by KEGG entries, such as rrs:RoseRS_2965. These are probably homologs, not this organism's own genes.

reaction | equation | compartment | EC | gene rule | PMID
Caffeoyl-CoA O-methyltransferase | S-Adenosyl-L-methionine + Caffeoyl-CoA <-> S-Adenosyl-homocysteine + Feruloyl-CoA + H+ | cytosol | 2.1.1.104 | rrs:RoseRS_2965 | -
3-Hydroxyadipyl-Coa Dehydrogenase | (3S)-3-Hydroxyadipyl-CoA + NAD <-> NADH + H+ + 3-Oxoadipyl-CoA | cytosol | 1.1.1.157, 1.1.1.35 | ecls:LI67_015455 or ern:BFV67_21090 or lni:CWR52_19290 | -
Succinyl-CoA:acetyl-CoA C-acyltransferase | Succinyl-CoA + Acetyl-CoA <-> 3-Oxoadipyl-CoA + CoA | cytosol | 2.3.1.-, 2.3.1.16, 2.3.1.174 | ecle:ECNIH2_22515 or ern:BFV67_09870 or echg:FY206_17415 | -
2,3-Dehydroadipyl-Coa Hydratase | (3S)-3-Hydroxyadipyl-CoA <-> 5-Carboxy-2-pentenoyl-CoA + H2O | cytosol | 4.2.1.17 | lni:CWR52_01825 or ern:BFV67_21090 or lni:CWR52_19290 or dex:HWD60_13890 | -
3-oxo-5,6-dehydrosuberyl-CoA thiolase | (5Z)-7-carboxy-3-oxohept-5-enoyl-CoA + CoA <-> Acetyl-CoA + 5-Carboxy-2-pentenoyl-CoA | cytosol | 2.3.1.16 | eno:ECENHK_10335 or ern:BFV67_09870 | -
Acetaldehyde Dehydrogenase (Acetylating) | NAD + CoA + Acetaldehyde <-> NADH + Acetyl-CoA + H+ | cytosol | 1.2.1.10 | esh:C1N69_12690 | -
2-(1,2-Epoxy-1,2-Dihydrophenyl)Acetyl-Coa Isomerase | 2-Oxepin-2(3H)-ylideneacetyl-CoA -> 2-(1,2-Epoxy-1,2-dihydrophenyl)acetyl-CoA | cytosol | 5.3.3.18 | eno:ECENHK_10335 | -
N-Benzoylglycine amidohydrolase | Hippurate + H2O <-> Benzoate + Glycine | cytosol | 3.5.1.32 | bcai:K788_0000019 or lne:FZC33_21185 or acid:CBP33_16450 or vap:Vapar_5224 | -
Phenylalanine Transaminase | L-Glutamate + Phenylpyruvate <-> 2-Oxoglutarate + L-Phenylalanine | cytosol | 2.6.1.1, 2.6.1.5, 2.6.1.57 | eclz:LI64_13805 or ern:BFV67_07285 or eclx:LI66_01585 or cku:UL82_00420 | -
L-Phenylalanine:Oxygen Oxidoreductase (Decarboxylating) | O2 + L-Phenylalanine -> 2-Phenylacetamide + H2O + CO2 | cytosol | 1.11.1.21, 1.11.1.7, 1.13.12.9 | enx:NI40_021655 | -
2-phenylacetamide amidohydrolase | H2O + H+ + 2-Phenylacetamide <-> NH3 + PACT | cytosol | 3.5.1.4 | lxl:KDY119_03100 or lagg:B0E33_10030 | -
Phenylacetate-Coa Ligase | PACT + ATP + CoA -> PPi + AMP + 2 H+ + Phenylacetyl-CoA | cytosol | 6.2.1.30 | dalk:DSCA_28400 or dwd:DSCW_47150 or dba:Dbac_1405 or dov:DSCO28_35770 or ecls:LI67_015440 | -
R09840 | Phenylacetyl-CoA + H2O -> 2-phenylacetate + CoA + H+ | cytosol | 3.1.2.- | eau:DI57_08495 | -
Phenylacetyl-Coa:Oxygen Oxidoreductase (1,2-Epoxidizing) | NADPH + O2 + H+ + Phenylacetyl-CoA -> H2O + NADP + 2-(1,2-Epoxy-1,2-dihydrophenyl)acetyl-CoA | cytosol | 1.14.13.149 | pseq:AD006_12810 or pob:LPB03_08155 or enc:ECL_02152 or wfu:AXE80_01435 or lni:CWR52_01835 or ecls:LI67_015480 or eclx:LI66_10245 or enx:NI40_010450 | -
phenylacetyl-CoA:quinone oxidoreductase | 2 Chinone + H2O + Phenylacetyl-CoA <-> Phenylglyoxylyl-CoA + 2 Quinol | cytosol | 1.17.5.1 | tmz:Tmz1t_0200 | -
phenylglyoxylyl-CoA hydrolase | H2O + Phenylglyoxylyl-CoA -> CoA + H+ + Benzoylformate | cytosol | 3.1.2.25 | tmz:Tmz1t_0200 | -
Aldehyde Dehydrogenase (Phenylacetaldehyde, Nad) | H2O + NAD + alpha-Tolualdehyde <-> NADH + H+ + PACT | cytosol | 1.2.1.39, 1.2.1.5 | ebg:FAI37_18965 | -
L-Phenylalanine Carboxy-Lyase (Phenylethylamine-Forming) | L-Phenylalanine + H+ -> Phenethylamine + CO2 | cytosol | 4.1.1.28, 4.1.1.53 | mag:amb2852 | -
Aminephen-Rxn.P | Phenethylamine + H2O + O2 -> alpha-Tolualdehyde + NH3 + H2O2 | cytosol | 1.4.3.21, 1.4.3.4, 1.4.3.6 | eau:DI57_08545 | -
trans-Cinnamate,NADH:oxygen oxidoreductase (2,3-hydroxylating) | (E)-Cinnamate + NADH + O2 + H+ -> cis-3-(3-Carboxyethenyl)-3,5-cyclohexadiene-1,2-diol + NAD | cytosol | 1.14.12.19 | ecly:LI62_20130 or bub:BW23_5507 | -
2-oxopent-4-enoate hydratase | Oxopent-4-enoate + H2O <-> 4-Hydroxy-2-oxovalerate | cytosol | 4.2.1.80 | ebw:BWG_0239 | -
Phenylpropanoate:NAD+ delta2-oxidoreductase | NADH + H+ + (E)-Cinnamate <-> Phenylpropanoate + NAD | cytosol | 1.3.1.31 | tep:TepRe1_1798 | -
3-phenylpropanoate,NADH:oxygen oxidoreductase (2,3-hydroxylating) | Phenylpropanoate + NADH + O2 + H+ -> cis-3-(3-carboxyethyl)-3,5-cyclohexadiene-1,2-diol + NAD | cytosol | 1.14.12.19 | ecly:LI62_20130 or bub:BW23_5507 | -
2-oxepin-2(3H)-ylideneacetyl-CoA hydrolyase | 2-Oxepin-2(3H)-ylideneacetyl-CoA + H2O <-> (5Z)-3,8-dioxooct-5-enoyl-CoA | cytosol | 3.3.2.12, 3.7.1.16 | ern:BFV67_09820 | -
3-Oxo-5,6-Dehydrosuberyl-Coa Semialdehyde:Nadp+ Oxidoreductase | (5Z)-3,8-dioxooct-5-enoyl-CoA + H2O + NADP <-> (5Z)-7-carboxy-3-oxohept-5-enoyl-CoA + NADPH + 2 H+ | cytosol | 1.17.1.7, 1.2.1.91 | ern:BFV67_09820 | -